Organism: Arcanobacterium bovis. Proteins placed by automatic annotation (unreviewed entries).

Other members. Genes: EZJ44_03530 (A0A4Q9V1K6)

Pathway: proteasomal Pup-dependent pathway (protein degradation) in Arcanobacterium bovis.
